Malonyl-CoA biosynthesis in Plasmodium ovale wallikeri

Class: Lipid metabolism. Proteins placed by automatic annotation (unreviewed entries).

Sub-pathway: malonyl-CoA from acetyl-CoA
Step 1 of 1: biotin carboxylase (EC 6.3.4.14); acetyl-CoA carboxylase (EC 6.4.1.2). Genes: POVWA1_044770 (A0A1A8ZCR1)
  N(6)-biotinyl-L-lysyl-[protein] + hydrogencarbonate + ATP = N(6)-carboxybiotinyl-L-lysyl-[protein] + ADP + phosphate + H(+) [RHEA:13501]
  hydrogencarbonate + acetyl-CoA + ATP = malonyl-CoA + ADP + phosphate + H(+) [RHEA:11308]
